A KEGG organism pathway
Organism: Bordetella sp. H567 (Prokaryotes > Bacteria > Betaproteobacteria > Bordetella)
Genes are placed on KEGG's reference pathway by orthology. The organism may not use every step.

Genes
* AKI39_23340: 5-formyltetrahydrofolate cyclo-ligase [K01934; EC 6.3.3.2]
* AKI39_02290: dihydrofolate reductase [K00287; EC 1.5.1.3]
* glyA (AKI39_03015): serine hydroxymethyltransferase [K00600; EC 2.1.2.1]
* AKI39_02295: thymidylate synthase [K00560; EC 2.1.1.45]
* AKI39_22360: methionine synthase [K00548; EC 2.1.1.13]

This pathway is Folate transport and metabolism - Bordetella sp. H567.
KEGG pathway boh04981
Class: Organismal Systems > Digestive system
